Cobalamin transport and metabolism - Thalassovivens spotae
KEGG pathway tspo04980
Organism: Thalassovivens spotae (Prokaryotes > Bacteria > Alphaproteobacteria > Thalassovivens)
Projected from a reference pathway through KEGG orthologs, so not all of it need apply to this organism.
Only part of this genome's gene assignments is listed here.
Class: Organismal Systems > Digestive system

Interactions and regulation (reference wiring, genes placed by orthology):
Cobamide coenzyme activates scpA.

Genes:
scpA (UM181_10835): methylmalonyl-CoA mutase [K01847; EC 5.4.99.2]
